# Aminoacyl-tRNA biosynthesis - Bombus affinis (rusty patched bumble bee)
KEGG pathway baff00970
Organism: Bombus affinis (rusty patched bumble bee) (Eukaryotes > Animals > Insects > Hymenoptera)
Genes are placed on KEGG's reference pathway by orthology. The organism may not use every step.
Class: Genetic Information Processing > Translation

## Reactions
  L-Tyrosine => L-Tyrosyl-tRNA(Tyr). ATP + L-Tyrosine + tRNA(Tyr) <=> AMP + Diphosphate + L-Tyrosyl-tRNA(Tyr) (R02918, EC 6.1.1.1). Catalysed by tyrosyl-tRNA synthetase: TyrRS (126923366), TyrRS-m (126925247).
  L-Alanine => L-Alanyl-tRNA. ATP + L-Alanine + tRNA(Ala) <=> AMP + Diphosphate + L-Alanyl-tRNA (R03038, EC 6.1.1.7). Catalysed by alanyl-tRNA synthetase: AlaRS-m (126916510), AlaRS (126920510).
  L-Arginine => L-Arginyl-tRNA(Arg). ATP + L-Arginine + tRNA(Arg) <=> AMP + Diphosphate + L-Arginyl-tRNA(Arg) (R03646, EC 6.1.1.19). Catalysed by arginyl-tRNA synthetase: ArgRS (126914670), ArgRS-m (126918363).
  L-Asparagine => L-Asparaginyl-tRNA(Asn). ATP + L-Asparagine + tRNA(Asn) <=> AMP + Diphosphate + L-Asparaginyl-tRNA(Asn) (R03648, EC 6.1.1.22). Catalysed by asparaginyl-tRNA synthetase: AsnRS-m (126918844), 126925991.
  L-Asparaginyl-tRNA(Asn) => L-Aspartyl-tRNA(Asn). L-Asparaginyl-tRNA(Asn) + L-Glutamate + Orthophosphate + ADP <=> L-Aspartyl-tRNA(Asn) + L-Glutamine + ATP + H2O (R04212, EC 6.3.5.6). Catalysed by aspartyl-tRNA(Asn)/glutamyl-tRNA(Gln) amidotransferase subunit A: GatA (126923735); aspartyl-tRNA(Asn)/glutamyl-tRNA(Gln) amidotransferase subunit B: GatB (126920303); aspartyl-tRNA(Asn)/glutamyl-tRNA(Gln) amidotransferase subunit C: GatC (126928577).
  L-Cysteine => L-Cysteinyl-tRNA(Cys). ATP + L-Cysteine + tRNA(Cys) <=> AMP + Diphosphate + L-Cysteinyl-tRNA(Cys) (R03650, EC 6.1.1.16). Catalysed by cysteinyl-tRNA synthetase: CysRS (126915567), CysRS-m (126922013).
  L-Glutamine => Glutaminyl-tRNA. ATP + L-Glutamine + tRNA(Gln) <=> AMP + Diphosphate + Glutaminyl-tRNA (R03652, EC 6.1.1.18). Catalysed by glutaminyl-tRNA synthetase: GlnRS (126916339).
  Glutaminyl-tRNA => L-Glutamyl-tRNA(Gln). Glutaminyl-tRNA + L-Glutamate + Orthophosphate + ADP <=> L-Glutamyl-tRNA(Gln) + L-Glutamine + ATP + H2O (R03905, EC 6.3.5.7). Catalysed by aspartyl-tRNA(Asn)/glutamyl-tRNA(Gln) amidotransferase subunit A: GatA; aspartyl-tRNA(Asn)/glutamyl-tRNA(Gln) amidotransferase subunit B: GatB; aspartyl-tRNA(Asn)/glutamyl-tRNA(Gln) amidotransferase subunit C: GatC.
  Glycine => Glycyl-tRNA(Gly). ATP + Glycine + tRNA(Gly) <=> AMP + Diphosphate + Glycyl-tRNA(Gly) (R03654, EC 6.1.1.14). Catalysed by glycyl-tRNA synthetase: GlyRS (126920904).
  L-Histidine => L-Histidyl-tRNA(His). ATP + L-Histidine + tRNA(His) <=> AMP + Diphosphate + L-Histidyl-tRNA(His) (R03655, EC 6.1.1.21). Catalysed by histidyl-tRNA synthetase: HisRS (126918504).
  L-Isoleucine => L-Isoleucyl-tRNA(Ile). ATP + L-Isoleucine + tRNA(Ile) <=> AMP + Diphosphate + L-Isoleucyl-tRNA(Ile) (R03656, EC 6.1.1.5). Catalysed by isoleucyl-tRNA synthetase: IleRS (126914327), IleRS-m (126922989).
  L-Leucine => L-Leucyl-tRNA. ATP + L-Leucine + tRNA(Leu) <=> AMP + Diphosphate + L-Leucyl-tRNA (R03657, EC 6.1.1.4). Catalysed by leucyl-tRNA synthetase: LeuRS (126914654), LeuRS-m (126923232).
  L-Lysine => L-Lysyl-tRNA. ATP + L-Lysine + tRNA(Lys) <=> AMP + Diphosphate + L-Lysyl-tRNA (R03658, EC 6.1.1.6). Catalysed by lysyl-tRNA synthetase, class II: LysRS (126916875).
  L-Methionine => L-Methionyl-tRNA. ATP + L-Methionine + tRNA(Met) <=> AMP + Diphosphate + L-Methionyl-tRNA (R03659, EC 6.1.1.10). Catalysed by methionyl-tRNA synthetase: MetRS (126915885), MetRS-m (126924216).
  L-Methionyl-tRNA + 10-Formyltetrahydrofolate <=> Tetrahydrofolate + N-Formylmethionyl-tRNA (R03940, EC 2.1.2.9). Catalysed by methionyl-tRNA formyltransferase: 126920629.
  L-Phenylalanine => L-Phenylalanyl-tRNA(Phe). ATP + L-Phenylalanine + tRNA(Phe) <=> AMP + Diphosphate + L-Phenylalanyl-tRNA(Phe) (R03660, EC 6.1.1.20). Catalysed by phenylalanyl-tRNA synthetase alpha chain: PheRS-m (126914472), alpha-PheRS (126925087); phenylalanyl-tRNA synthetase beta chain: beta-PheRS (126914040).
  L-Proline => L-Prolyl-tRNA(Pro). ATP + L-Proline + tRNA(Pro) <=> AMP + Diphosphate + L-Prolyl-tRNA(Pro) (R03661, EC 6.1.1.15). Catalysed by prolyl-tRNA synthetase: ProRS-m (126924092); bifunctional glutamyl/prolyl-tRNA synthetase: GluProRS (126926508).
  L-Serine => L-Seryl-tRNA(Ser). ATP + L-Serine + tRNA(Ser) <=> AMP + Diphosphate + L-Seryl-tRNA(Ser) (R03662, EC 6.1.1.11). Catalysed by seryl-tRNA synthetase: 126915131, SerRS (126922237), SerRS-m (126924129).
  L-Threonine => L-Threonyl-tRNA(Thr). ATP + L-Threonine + tRNA(Thr) <=> AMP + Diphosphate + L-Threonyl-tRNA(Thr) (R03663, EC 6.1.1.3). Catalysed by threonyl-tRNA synthetase: ThrRS (126925124).
  L-Tryptophan => L-Tryptophanyl-tRNA(Trp). ATP + L-Tryptophan + tRNA(Trp) <=> AMP + Diphosphate + L-Tryptophanyl-tRNA(Trp) (R03664, EC 6.1.1.2). Catalysed by tryptophanyl-tRNA synthetase: TrpRS-m (126919949), TrpRS (126922065).
  L-Valine => L-Valyl-tRNA(Val). ATP + L-Valine + tRNA(Val) <=> AMP + Diphosphate + L-Valyl-tRNA(Val) (R03665, EC 6.1.1.9). Catalysed by valyl-tRNA synthetase: ValRS (126918084), ValRS-m (126922206).
  L-Aspartate => L-Aspartyl-tRNA(Asp). tRNA(Asp) + L-Aspartate + ATP <=> L-Aspartyl-tRNA(Asp) + Diphosphate + AMP (R05577, EC 6.1.1.12). Catalysed by aspartyl-tRNA synthetase: AspRS-m (126920008); aspartyl-tRNA synthetase: AspRS (126923396).
  L-Glutamate => L-Glutamyl-tRNA(Glu). tRNA(Glu) + L-Glutamate + ATP <=> L-Glutamyl-tRNA(Glu) + Diphosphate + AMP (R05578, EC 6.1.1.17). Catalysed by glutamyl-tRNA synthetase: GluRS-m (126924564), 126924687; bifunctional glutamyl/prolyl-tRNA synthetase: GluProRS.
  L-Serine => L-Seryl-tRNA(Sec). ATP + L-Serine + tRNA(Sec) <=> AMP + Diphosphate + L-Seryl-tRNA(Sec) (R08218, EC 6.1.1.11). Catalysed by seryl-tRNA synthetase: 126915131, SerRS, SerRS-m.
  O-Phosphoseryl-tRNA(Sec) => L-Selenocysteinyl-tRNA(Sec). O-Phosphoseryl-tRNA(Sec) + Selenophosphoric acid + H2O <=> L-Selenocysteinyl-tRNA(Sec) + 2 Orthophosphate (R08224, EC 2.9.1.2). Catalysed by O-phospho-L-seryl-tRNASec:L-selenocysteinyl-tRNA synthase: SecS (126924085).
